225915.5 (emmamglass/ProbioticsAndWomensHealth): Limonene and pinene degradation
Organism: Paenibacillus timonensis
7 reactions and 9 genes.
The model file names no subsystems; reactions are grouped by the subsystem or pathway that their identifiers have in BiGG, VMH, KEGG or MetaCyc, so a group may be only a fragment of its pathway.
The model names genes by KEGG entries, such as lmoi:VV02_08280. These are probably homologs, not this organism's own genes.

reaction | equation | compartment | EC | gene rule | PMID
rxn14136_c: 4-isopropenyl-7-methyloxepan-2-one lactonohydrolase | (4S,7R)-4-Isopropenyl-7-methyl-2-oxo-oxepanone + H2O => (3S)-6-Hydroxy-3-isopropenyl-heptanoate + H+ | cytosol | 3.1.1.83 | lmoi:VV02_08280 or lmoi:VV02_16325 or fek:C1H87_01110 | -
rxn02772_c: Perillyl-alcohol:NAD+ oxidoreductase | Perillyl alcohol + NAD <=> Perillaldehyde + NADH + H+ | cytosol | 1.1.1.144 | ag:AAC25032 | -
rxn04234_c: Aldehyde:NAD+ oxidoreductase | H2O + NAD + Perillaldehyde <=> Perillic acid + NADH + 2 H+ | cytosol | 1.2.1.3 | plut:EI981_02340 | -
rxn16230_c: limonene,NADPH:oxygen oxidoreductase | (+)-Limonene + NADPH + O2 + H+ => Limonene oxide + H2O + NADP | cytosol | 1.14.13.107 | mgi:Mflv_4429 or mthn:4412656_02907 or ahm:TL08_15815 or amyb:BKN51_26440 | -
rxn16222_c: (S)-limonene,NADH:oxygen oxidoreductase | NADH + O2 + H+ + Limonene => (4S)-Limonene-1,2-epoxide + H2O + NAD | cytosol | 1.14.13.107 | mgi:Mflv_4429 or mthn:4412656_02907 or ahm:TL08_15815 or amyb:BKN51_26440 | -
rxn04264_c: Limonene 1,2-Monooxygenase | NADH + O2 + H+ + (+)-Limonene => H2O + NAD + Limonene oxide | cytosol | 1.14.13.107 | mgi:Mflv_4429 or mthn:4412656_02907 or ahm:TL08_15815 or amyb:BKN51_26440 | -
rxn16226_c: (S)-limonene,NADPH:oxygen oxidoreductase | NADPH + O2 + H+ + Limonene => H2O + NADP + (4S)-Limonene-1,2-epoxide | cytosol | 1.14.13.107 | mgi:Mflv_4429 or mthn:4412656_02907 or ahm:TL08_15815 or amyb:BKN51_26440 | -